Pathway: Butanoate metabolism - Streptomyces viridifaciens
KEGG pathway svr00650
Organism: Streptomyces viridifaciens (Prokaryotes > Bacteria > Actinomycetota > Streptomyces)
Genes are placed on KEGG's reference pathway by orthology. The organism may not use every step.
Class: Metabolism > Carbohydrate metabolism

## Ketone body biosynthesis, acetyl-CoA => acetoacetate/3-hydroxybutyrate/acetone (module M00088, partly present)
1. Acetyl-CoA <=> Acetoacetyl-CoA. 2 Acetyl-CoA <=> CoA + Acetoacetyl-CoA (R00238, EC 2.3.1.9). Catalysed by acetyl-CoA C-acetyltransferase: CP971_11795, CP971_13340, CP971_25985.
2. Acetoacetyl-CoA + Acetyl-CoA => (S)-3-Hydroxy-3-methylglutaryl-CoA. Reaction R01978. No gene is listed for this step.
3. (S)-3-Hydroxy-3-methylglutaryl-CoA => Acetoacetate + Acetyl-CoA. (S)-3-Hydroxy-3-methylglutaryl-CoA <=> Acetyl-CoA + Acetoacetate (R01360, EC 4.1.3.4). Catalysed by hydroxymethylglutaryl-CoA lyase: CP971_21920.
4. Acetoacetate <=> (R)-3-Hydroxybutanoate. (R)-3-Hydroxybutanoate + NAD+ <=> Acetoacetate + NADH + H+ (R01361, EC 1.1.1.30). Catalysed by 3-hydroxybutyrate dehydrogenase: CP971_24180.
5. From the product of step 3: Acetoacetate => Acetone. Acetoacetate <=> Acetone + CO2 (R01366, EC 4.1.1.4). Catalysed by acetoacetate decarboxylase: CP971_02470.

## GABA (gamma-Aminobutyrate) shunt (module M00027, partly present)
1. L-Glutamate => 4-Aminobutanoate. Reaction R00261. No gene is listed for this step.
2. 4-Aminobutanoate <=> Succinate semialdehyde. 4-Aminobutanoate + 2-Oxoglutarate <=> Succinate semialdehyde + L-Glutamate (R01648, EC 2.6.1.19). Catalysed by 4-aminobutyrate aminotransferase: CP971_03330; 4-aminobutyrate aminotransferase / (S)-3-amino-2-methylpropionate transaminase / 5-aminovalerate transaminase: gabT (CP971_22065).
3. Succinate semialdehyde => Succinate. Succinate semialdehyde + NAD+ + H2O <=> Succinate + NADH + H+ (R00713, EC 1.2.1.16). Catalysed by succinate-semialdehyde dehydrogenase / glutarate-semialdehyde dehydrogenase: CP971_20015, CP971_28820. Alternatively: Succinate semialdehyde + NADP+ + H2O <=> Succinate + NADPH + H+ (R00714, EC 1.2.1.16, 1.2.1.79). Catalysed by succinate-semialdehyde dehydrogenase / glutarate-semialdehyde dehydrogenase: CP971_20015, CP971_28820.

## Further reactions
- Acetoacetate <=> Acetoacetyl-CoA. Succinyl-CoA + Acetoacetate <=> Succinate + Acetoacetyl-CoA (R00410, EC 2.8.3.5). Catalysed by 3-oxoacid CoA-transferase subunit A: CP971_21595; 3-oxoacid CoA-transferase subunit B: CP971_21585.
- Acetoacetate => Acetoacetyl-CoA. ATP + Acetoacetate + CoA <=> AMP + Diphosphate + Acetoacetyl-CoA (R01357, EC 6.2.1.16). Catalysed by acetoacetyl-CoA synthetase: CP971_04485.
- Succinate <=> Fumarate. Quinone + Succinate <=> Hydroquinone + Fumarate (R02164, EC 1.3.5.1). Catalysed by succinate dehydrogenase flavoprotein subunit: CP971_20210, CP971_31020; succinate dehydrogenase iron-sulfur subunit: CP971_20205, CP971_31015; succinate dehydrogenase cytochrome b subunit: sdhC (CP971_20220), CP971_31025; succinate dehydrogenase membrane anchor subunit: sdhD (CP971_20215).
- Pyruvate => Acetyl-CoA. Acetyl-CoA + Formate <=> CoA + Pyruvate (R00212, EC 2.3.1.54). Catalysed by formate C-acetyltransferase: pflB (CP971_01250).
- Pyruvate => (S)-2-Acetolactate. (S)-2-Acetolactate + CO2 <=> 2 Pyruvate (R00226, EC 2.2.1.6). Catalysed by acetolactate synthase I/II/III large subunit: CP971_11370; acetolactate synthase I/III small subunit: ilvN (CP971_11365).
- Pyruvate => Acetyl-CoA. 2 Reduced ferredoxin + Acetyl-CoA + CO2 + 2 H+ <=> 2 Oxidized ferredoxin + Pyruvate + CoA (R01196, EC 1.2.7.11). Catalysed by 2-oxoglutarate/2-oxoacid ferredoxin oxidoreductase subunit alpha: CP971_13920; 2-oxoglutarate/2-oxoacid ferredoxin oxidoreductase subunit beta: CP971_13915.
- Butanal => Butanoyl-CoA. Butanal + CoA + NAD+ <=> Butanoyl-CoA + NADH + H+ (R01172, EC 1.2.1.10). Catalysed by acetaldehyde dehydrogenase / alcohol dehydrogenase: CP971_01255.
- Crotonoyl-CoA <=> (S)-3-Hydroxybutanoyl-CoA. (S)-3-Hydroxybutanoyl-CoA <=> Crotonoyl-CoA + H2O (R03026, EC 4.2.1.17). Catalysed by enoyl-CoA hydratase: CP971_06685; 3-hydroxyacyl-CoA dehydrogenase / enoyl-CoA hydratase / 3-hydroxybutyryl-CoA epimerase: CP971_25990.
- (S)-3-Hydroxybutanoyl-CoA <=> Acetoacetyl-CoA. (S)-3-Hydroxybutanoyl-CoA + NAD+ <=> Acetoacetyl-CoA + NADH + H+ (R01975, EC 1.1.1.35). Catalysed by 3-hydroxyacyl-CoA dehydrogenase / enoyl-CoA hydratase / 3-hydroxybutyryl-CoA epimerase: CP971_25990.
- (S)-3-Hydroxybutanoyl-CoA <=> Acetoacetyl-CoA. (S)-3-Hydroxybutanoyl-CoA + NADP+ <=> Acetoacetyl-CoA + NADPH + H+ (R01976, EC 1.1.1.157). Catalysed by 3-hydroxybutyryl-CoA dehydrogenase: CP971_08920, CP971_11865, CP971_26815.
- (S)-3-Hydroxybutanoyl-CoA <=> (R)-3-Hydroxybutanoyl-CoA (R03276, EC 5.1.2.3). Catalysed by 3-hydroxyacyl-CoA dehydrogenase / enoyl-CoA hydratase / 3-hydroxybutyryl-CoA epimerase: CP971_25990.
- Crotonoyl-CoA => Butanoyl-CoA. Butanoyl-CoA + NADP+ <=> Crotonoyl-CoA + NADPH + H+ (R09738, EC 1.3.1.86). Catalysed by crotonyl-CoA reductase: ccrA (CP971_08930).
- Maleic acid <=> Fumarate (R01087, EC 5.2.1.1). Catalysed by maleate isomerase: CP971_04065.
